1-deoxy-D-xylulose 5-phosphate biosynthesis in Caldovatus sediminis

Class: Metabolic intermediate biosynthesis. Proteins placed by automatic annotation (unreviewed entries).

Sub-pathway: 1-deoxy-D-xylulose 5-phosphate from D-glyceraldehyde 3-phosphate and pyruvate
Step 1 of 1: 1-deoxy-D-xylulose-5-phosphate synthase (EC 2.2.1.7). Genes: dxs (GCM10010964_03890, A0A8J2Z7M8)
  D-glyceraldehyde 3-phosphate + pyruvate + H(+) = 1-deoxy-D-xylulose 5-phosphate + CO2 [RHEA:12605]

Not placed at a step:
Member: pyruvate dehydrogenase (acetyl-transferring) (EC 1.2.4.1). Genes: GCM10010964_28160 (A0A8J2ZCC5)
  N(6)-[(R)-lipoyl]-L-lysyl-[protein] + pyruvate + H(+) = N(6)-[(R)-S(8)-acetyldihydrolipoyl]-L-lysyl-[protein] + CO2 [RHEA:19189]
